Organism: Avicennia marina
Source: MapMan bin assignment (PLAZA 5.0)

Genes assigned to this bin (1):
- MSTRG.22434

MapMan bin: Carbohydrate metabolism > starch metabolism > degradation > phosphorylation > phosphoglucan, water dikinase (PWD)
Identifier: 3.2.3.1.2
Parent bin: Carbohydrate metabolism > starch metabolism > degradation > phosphorylation
